Organism: Candidatus Fervidibacter sacchari PD1, genome GCF_030520105.1 (Other_Bacteria); 11 of 12 orthologous groups of one pathway present.

- ArgA, N-acetylglutamate synthase (COG1246; EC 2.3.1.1): Q2T83_RS04485 (WP_259095385.1, 312 aa)
  L-glutamate + acetyl-CoA = N-acetyl-L-glutamate + CoA + H(+)
- ArgJ, Glutamate N-acetyltransferase (ornithine transacetylase) (COG1364; EC 2.3.1.1;EC 2.3.1.35): Q2T83_RS09290 (WP_259099941.1, 410 aa)
  L-glutamate + acetyl-CoA = N-acetyl-L-glutamate + CoA + H(+); N(2)-acetyl-L-ornithine + L-glutamate = N-acetyl-L-glutamate + L-ornithine
- ArgB, N-acetylglutamate kinase (COG0548; EC 2.7.2.8): Q2T83_RS09305 (WP_259099918.1, 294 aa)
  N-acetyl-L-glutamate + ATP = N-acetyl-L-glutamyl 5-phosphate + ADP
- ArgC, N-acetyl-gamma-glutamylphosphate reductase (COG0002; EC 1.2.1.38): Q2T83_RS03975 (WP_259096599.1, 351 aa)
  N-acetyl-L-glutamate 5-semialdehyde + phosphate + NADP(+) = N-acetyl-L-glutamyl 5-phosphate + NADPH + H(+)
- ArgD, Acetylornithine aminotransferase (COG4992; EC 2.6.1.11;EC 2.6.1.17): Q2T83_RS00790 (WP_259100512.1, 415 aa), Q2T83_RS07910 (WP_259095454.1, 411 aa), Q2T83_RS17405 (WP_259093940.1, 399 aa)
  N(2)-acetyl-L-ornithine + 2-oxoglutarate = N-acetyl-L-glutamate 5-semialdehyde + L-glutamate; N-succinyl-(2S,6S)-2,6-diaminopimelate + 2-oxoglutarate = (S)-2-succinylamino-6-oxoheptanedioate + L-glutamate
- ArgE, Acetylornithine deacetylase (COG0624; EC 3.5.1.16): Q2T83_RS07500 (WP_259094561.1, 380 aa), Q2T83_RS12710 (WP_259095890.1, 362 aa)
  N(2)-acetyl-L-ornithine + H2O = L-ornithine + acetate
- CarA, Carbamoylphosphate synthase small subunit (COG0505; EC 6.3.5.5): Q2T83_RS07255 (WP_259094622.1, 373 aa)
  hydrogencarbonate + L-glutamine + 2 ATP + H2O = carbamoyl phosphate + L-glutamate + 2 ADP + phosphate + 2 H(+)
- CarB, Carbamoylphosphate synthase large subunit (COG0458; EC 6.3.5.5): Q2T83_RS07220 (WP_259094632.1, 1098 aa)
  hydrogencarbonate + L-glutamine + 2 ATP + H2O = carbamoyl phosphate + L-glutamate + 2 ADP + phosphate + 2 H(+)
- ArgF, Ornithine carbamoyltransferase (COG0078; EC 2.1.3.3): Q2T83_RS13350 (WP_259096161.1, 314 aa)
  carbamoyl phosphate + L-ornithine = L-citrulline + phosphate + H(+)
- ArgG, Argininosuccinate synthase (COG0137; EC 6.3.4.5): Q2T83_RS15000 (WP_259092354.1, 403 aa)
  L-citrulline + L-aspartate + ATP = 2-(N(omega)-L-arginino)succinate + AMP + diphosphate + H(+)
- ArgH, Argininosuccinate lyase (COG0165; EC 4.3.2.1): Q2T83_RS09470 (WP_259099756.1, 490 aa)
  2-(N(omega)-L-arginino)succinate = fumarate + L-arginine
Not found in this genome: ArgD (COG0160)

Pathway or system: Arginine biosynthesis.
